Organism: Cystobacter ferrugineus. Proteins placed by automatic annotation (unreviewed entries).

Sub-pathway: FMN from riboflavin (ATP route)
Step 1 of 1: riboflavin kinase (EC 2.7.1.26); FAD synthase (EC 2.7.7.2). Genes: BON30_38460 (A0A1L9AZJ1)
  riboflavin + ATP = FMN + ADP + H(+) [RHEA:14357]
  FMN + ATP + H(+) = FAD + diphosphate [RHEA:17237]

Pathway: FMN biosynthesis (cofactor biosynthesis) in Cystobacter ferrugineus.
